EMBL GEMs Pediococcus ethanolidurans DSM 22301: Starch and sucrose metabolism
Organism: Pediococcus ethanolidurans DSM 22301
3 reactions and 4 genes.
The model file names no subsystems; reactions are grouped by the subsystem or pathway that their identifiers have in BiGG, VMH, KEGG or MetaCyc, so a group may be only a fragment of its pathway.

reaction | equation | compartment | EC | gene rule | PMID
BGLK: Beta-glucoside kinase | ATP + H2O + Cellobiose → ADP + D-Glucose 6-phosphate + D-Glucose + H+ | cytosol | - | WP_057807380.1 | -
MALT: Alpha glucosidase | H2O + Maltose → 2 D-Glucose | cytosol | 3.2.1.20 | WP_057805331.1 or WP_057805342.1 | -
MPL: Maltose phosphorylase | Maltose + Phosphate → D-Glucose + Beta D Glucose 1 phosphate | cytosol | 2.4.1.8 | WP_057805335.1 | -